A KEGG organism pathway
Organism: Branchiostoma floridae (Florida lancelet) (Eukaryotes > Animals > other Chordates > Cephalochordates)
Derived from the reference map by orthology, which does not show that the pathway is active here.

Genes
- 118431360: phospholipid-transporting ATPase ABCA1-like isoform X1 [K05641]
- 118420736: ATP-binding cassette sub-family A member 2-like isoform X1 [K05642]
- 118417414: LOW QUALITY PROTEIN: ATP-binding cassette sub-family A member 3-like [K05643]
- 118428509: ATP-binding cassette sub-family A member 3-like [K05643]
- 118429310: ATP-binding cassette sub-family A member 5-like [K05648]
- 118430177: ATP-binding cassette sub-family A member 5-like [K05648]
- 118424260: mitochondrial potassium channel ATP-binding subunit-like [K05655]
- 118425257: ATP-binding cassette sub-family B member 9-like isoform X1 [K05656]
- 118425965: ATP-binding cassette sub-family B member 9-like [K05656]
- 118426229: ATP-binding cassette sub-family B member 9-like [K05656]
- 118426613: ATP-binding cassette sub-family B member 9-like [K05656]
- 118425256: ATP-binding cassette sub-family B member 9-like [K05656]
- 118420955: ATP-binding cassette sub-family B member 10, mitochondrial-like [K05657]
- 118423846: ATP-dependent translocase ABCB1-like isoform X1 [K05658; EC 7.6.2.2]
- 118424963: ATP-dependent translocase ABCB1-like [K05658; EC 7.6.2.2]
- 118424451: ATP-binding cassette sub-family B member 6, mitochondrial-like [K05661]
- 118422695: ATP-binding cassette sub-family B member 7, mitochondrial-like [K05662]
- 118428888: multidrug resistance-associated protein 1-like [K05667]
- 118428883: multidrug resistance-associated protein 1-like isoform X1 [K05667]
- 118428483: multidrug resistance-associated protein 1-like [K05667]
- 118414012: multidrug resistance-associated protein 4-like isoform X1 [K05673]
- 118414272: multidrug resistance-associated protein 4-like [K05673]
- 118404538: multidrug resistance-associated protein 4-like isoform X1 [K05673]
- 118426883: multidrug resistance-associated protein 4-like isoform X1 [K05673]
- 118428194: multidrug resistance-associated protein 4-like [K05673]
- 118430730: multidrug resistance-associated protein 4-like [K05673]
- 118403441: multidrug resistance-associated protein 5-like [K05668]
- 118403448: multidrug resistance-associated protein 5-like [K05668]
- 118403624: multidrug resistance-associated protein 5-like [K05668]
- 118411115: multidrug resistance-associated protein 5-like isoform X1 [K05668]
- 118426875: multidrug resistance-associated protein 5-like [K05668]
- 118426876: multidrug resistance-associated protein 5-like isoform X1 [K05668]
- 118426887: multidrug resistance-associated protein 5-like isoform X1 [K05668]
- 118427078: multidrug resistance-associated protein 5-like [K05668]
- 118417273: multidrug resistance-associated protein 7-like [K05674]
- 118404895: ATP-binding cassette sub-family C member 8-like [K05033]
- 118405282: ATP-binding cassette sub-family C member 9-like [K05033]
- 118405793: ATP-binding cassette sub-family C member 9-like isoform X1 [K05033]
- 118425856: ATP-binding cassette sub-family C member 9-like isoform X1 [K05033]
- 118428522: ATP-binding cassette sub-family C member 9-like [K05033]
- 118429055: ATP-binding cassette sub-family C member 9-like isoform X1 [K05033]
- 118415858: ATP-binding cassette sub-family D member 2-like [K05676; EC 7.6.2.4]
- 118431817: ATP-binding cassette sub-family D member 3-like [K05677; EC 7.6.2.4]
- 118424424: lysosomal cobalamin transporter ABCD4-like isoform X1 [K05678; EC 7.6.2.8]
- 118410827: ATP-binding cassette sub-family G member 4-like isoform X1 [K05679]
- 118430026: ABC transporter G family member 9-like isoform X1 [K05681]
- 118410845: broad substrate specificity ATP-binding cassette transporter ABCG2-like isoform X1 [K05681]
- 118425055: ABC transporter G family member 9-like [K05681]

The pathway described above: ABC transporters - Branchiostoma floridae (Florida lancelet)
KEGG pathway bfo02010
Class: Environmental Information Processing > Membrane transport
